MapMan bin: Nutrient uptake > metal homeostasis > copper > regulation > bHLH-Ib-class iron/copper homeostasis regulator
Species: Malus domestica
Database: MapMan bin assignment (PLAZA 5.0)
Identifier: 25.4.3.1.3
Parent bin: Nutrient uptake > metal homeostasis > copper > regulation

Genes assigned to this bin (2):
- MD14G1086500
- MD14G1086600
